CTP biosynthesis via de novo pathway in Glutamicibacter mishrai

Class: Pyrimidine metabolism. Proteins placed by automatic annotation (unreviewed entries).

Sub-pathway: UDP from UMP (UMPK route)
Step 1 of 1: UMP kinase (EC 2.7.4.22). Genes: pyrH (D3791_12905, A0A6H0SLC1)
  UMP + ATP = UDP + ADP [RHEA:24400]

Sub-pathway: CTP from UDP
Step 2 of 2: CTP synthase (glutamine hydrolyzing) (EC 6.3.4.2). Genes: pyrG (D3791_13890, A0A6H0SLR4)
  UTP + L-glutamine + ATP + H2O = CTP + L-glutamate + ADP + phosphate + 2 H(+) [RHEA:26426]
  UTP + NH4(+) + ATP = CTP + ADP + phosphate + 2 H(+) [RHEA:16597]
  L-glutamine + H2O = L-glutamate + NH4(+) [RHEA:15889]
